MapMan bin: Protein biosynthesis > ribosome biogenesis > small ribosomal subunit (SSU) > SSU processome > pre-40S ribosomal subunit nuclear assembly > UtpB module > assembly factor (UTP6)
Species: Setaria italica
Database: MapMan bin assignment (PLAZA 5.0)
Identifier: 17.1.3.2.1.3.6
Parent bin: Protein biosynthesis > ribosome biogenesis > small ribosomal subunit (SSU) > SSU processome > pre-40S ribosomal subunit nuclear assembly > UtpB module

Genes assigned to this bin (1):
- Seita.2G000500
